Organism: Populus trichocarpa
Source: PlantGSEA

Genes (6):
Potri.002G027200, Potri.002G082700, Potri.004G163400, Potri.005G235300, Potri.007G014600, Potri.009G125000

Set: KEGG_V-TYPE_H+-TRANSPORTING_ATPASE_16KDA_PROTEOLIPID_SUBUNIT
V-type H+-transporting ATPase 16kDa proteolipid subunit
